# Chromatin organisation > nucleosome remodeling > ISWI chromatin remodeling complexes > ISWI-CRA complex > component ARID5

Organism: Punica granatum
Source: MapMan bin assignment (PLAZA 5.0)

Genes assigned to this bin (2):
- PGR044G2279
- PGR142G3683

Identifier: 12.4.2.3.2
Parent bin: Chromatin organisation > nucleosome remodeling > ISWI chromatin remodeling complexes > ISWI-CRA complex
